A KEGG organism pathway
Organism: Vibrio harveyi (Prokaryotes > Bacteria > other Gammaproteobacteria > Vibrio)
The steps and any description are KEGG's general ones. This genome's genes are matched to them by orthology.

Reactions:
L-Tyrosine <=> 3-(4-Hydroxyphenyl)pyruvate. L-Tyrosine + 2-Oxoglutarate <=> 3-(4-Hydroxyphenyl)pyruvate + L-Glutamate (R00734, EC 2.6.1.1, 2.6.1.57, 2.6.1.9). Catalysed by aspartate aminotransferase: AL538_24415; histidinol-phosphate aminotransferase: AL538_15810; aromatic-amino-acid transaminase: AL538_03065.
Prephenate => 3-(4-Hydroxyphenyl)pyruvate. Prephenate + NAD+ <=> 3-(4-Hydroxyphenyl)pyruvate + CO2 + NADH + H+ (R01728, EC 1.3.1.12). Catalysed by chorismate mutase / prephenate dehydrogenase: tyrA (AL538_12060).

This pathway is Novobiocin biosynthesis - Vibrio harveyi.
KEGG pathway vhr00401
Class: Metabolism > Biosynthesis of other secondary metabolites
